Pentose phosphate pathway in Kocuria rhizophila DC2201

Genome GCF_000010285.1 (Actinomycetota); 7 of 8 orthologous groups present.

- Zwf, Glucose-6-phosphate dehydrogenase (COG0364; EC 1.1.1.49): KRH_RS00255 (WP_041297457.1, 472 aa), KRH_RS05960 (WP_012398284.1, 510 aa)
- Pgl, 6-phosphogluconolactonase (COG0363; EC 3.1.1.31): KRH_RS05950 (WP_012398282.1, 262 aa)
- Gnd, 6-phosphogluconate dehydrogenase (COG0362; EC 1.1.1.44): KRH_RS07190 (WP_012398534.1, 485 aa)
- Rpe, Ribulose-5-phosphate 3-epimerase (COG0036; EC 5.1.3.1): KRH_RS05705 (WP_012398235.1, 221 aa)
- RpiB, Ribose 5-phosphate isomerase B (COG0698; EC 5.3.1.6): KRH_RS05375 (WP_012398173.1, 170 aa)
- TktA, Transketolase (COG0021; EC 2.2.1.1): KRH_RS05975 (WP_012398287.1, 703 aa)
- TalB, Transaldolase (COG0176; EC 2.2.1.2): KRH_RS05970 (WP_012398286.1, 368 aa)
Not found in this genome: RpiA (COG0120)
